Biotin biosynthesis in Phyllobacterium zundukense

Class: Cofactor biosynthesis. Proteins placed by automatic annotation (unreviewed entries).

Sub-pathway: 7,8-diaminononanoate from 8-amino-7-oxononanoate (SAM route)
Step 1 of 1: adenosylmethionine--8-amino-7-oxononanoate transaminase (EC 2.6.1.62). Genes: B5P45_22295 (A0A2N9VT74), bioA (B5P45_19080, A0A2N9VUM5), bioA (B5P45_19465, A0A2N9VUT7), bioA (B5P45_13870, A0A2N9VXX4)
  (8S)-8-amino-7-oxononanoate + S-adenosyl-L-methionine = S-adenosyl-4-methylsulfanyl-2-oxobutanoate + (7R,8S)-7,8-diammoniononanoate [RHEA:16861]

Sub-pathway: biotin from 7,8-diaminononanoate
Step 1 of 2: dethiobiotin synthase (EC 6.3.3.3). Genes: bioD (B5P45_22290, A0A2N9VT73), bioD (B5P45_19075, A0A2N9VUM4), bioD (B5P45_19460, A0A2N9VUT6), bioD (B5P45_13865, A0A2N9VXX3)
  (7R,8S)-7,8-diammoniononanoate + CO2 + ATP = (4R,5S)-dethiobiotin + ADP + phosphate + 3 H(+) [RHEA:15805]
  (7R,8S)-8-amino-7-(carboxyamino)nonanoate + ATP = (4R,5S)-dethiobiotin + ADP + phosphate + H(+) [RHEA:63684]
Step 2 of 2: biotin synthase (EC 2.8.1.6). Genes: bioB (B5P45_19450, A0A2N9VUT4), bioB (B5P45_13855, A0A2N9VXX1)
  (4R,5S)-dethiobiotin + (sulfur carrier)-SH + 2 reduced [2Fe-2S]-[ferredoxin] + 2 S-adenosyl-L-methionine = (sulfur carrier)-H + biotin + 2 5'-deoxyadenosine + 2 L-methionine + 2 oxidized [2Fe-2S]-[ferredoxin] [RHEA:22060]

Not placed at a step:
Member. Genes: bioZ (B5P45_13875, A0A2N9VXX5)
  malonyl-[ACP] + an acyl-CoA + H(+) = a 3-oxoacyl-[ACP] + CO2 + CoA [RHEA:44448]
  glutaryl-CoA + malonyl-[ACP] + H(+) = 3-oxo-6-carboxyhexanoyl-[ACP] + CO2 + CoA [RHEA:67904]
Member. Genes: bioZ (B5P45_22300, A0A2N9VT75), bioZ (B5P45_19470, A0A2N9VUT8)
  glutaryl-CoA + malonyl-[ACP] + H(+) = 3-oxo-6-carboxyhexanoyl-[ACP] + CO2 + CoA [RHEA:67904]
  malonyl-[ACP] + an acyl-CoA + H(+) = a 3-oxoacyl-[ACP] + CO2 + CoA [RHEA:44448]
